MapMan bin: Plant reproduction > fertilization > gamete membrane fusogen (HAP2)
Species: Zea mays
Database: MapMan bin assignment (MapMan store resource 537)
Identifier: 28.3.2
Parent bin: Plant reproduction > fertilization

Genes assigned to this bin (1):
- LOC100274016 (Protein HAPLESS 2)
